Organism: Spirosoma aureum. Proteins placed by automatic annotation (unreviewed entries).

Sub-pathway: malonyl-CoA from acetyl-CoA
Step 1 of 1: biotin carboxylase (EC 6.3.4.14). Genes: accC (G8759_03960, A0A6G9AI34)
  N(6)-biotinyl-L-lysyl-[protein] + hydrogencarbonate + ATP = N(6)-carboxybiotinyl-L-lysyl-[protein] + ADP + phosphate + H(+) [RHEA:13501]
Step 1 of 1: acetyl-CoA carboxytransferase (EC 2.1.3.15). Genes: accA (G8759_29230, A0A6G9AVC6), accD (G8759_34845, A0A6G9AYI6)
  N(6)-carboxybiotinyl-L-lysyl-[protein] + acetyl-CoA = N(6)-biotinyl-L-lysyl-[protein] + malonyl-CoA [RHEA:54728]

Not placed at a step:
Other members. Genes: accC (G8759_11200, A0A6G9AL01)

Pathway: malonyl-CoA biosynthesis (lipid metabolism) in Spirosoma aureum.
